A KEGG organism pathway
Organism: Anabaena sp. WA102 (Prokaryotes > Bacteria > Cyanobacteriota > Anabaena)
Genes are placed on KEGG's reference pathway by orthology. The organism may not use every step.

Reaction sequence 1:
1) Acetyl-[acyl-carrier protein] + Malonyl-[acyl-carrier protein] => Acetoacetyl-[acp]. Acetyl-[acyl-carrier protein] + Malonyl-[acyl-carrier protein] <=> Acetoacetyl-[acp] + CO2 + Acyl-carrier protein (R04355, EC 2.3.1.179). Catalysed by 3-oxoacyl-[acyl-carrier-protein] synthase II: AA650_05130, AA650_25425.
2) Acetoacetyl-[acp] <=> (3R)-3-Hydroxybutanoyl-[acyl-carrier protein]. (3R)-3-Hydroxybutanoyl-[acyl-carrier protein] + NADP+ <=> Acetoacetyl-[acp] + NADPH + H+ (R04533, EC 1.1.1.100). Catalysed by 3-oxoacyl-[acyl-carrier protein] reductase: AA650_15370, AA650_16595.
3) (3R)-3-Hydroxybutanoyl-[acyl-carrier protein] <=> But-2-enoyl-[acyl-carrier protein]. (3R)-3-Hydroxybutanoyl-[acyl-carrier protein] <=> But-2-enoyl-[acyl-carrier protein] + H2O (R04428, EC 4.2.1.59). Catalysed by 3-hydroxyacyl-[acyl-carrier-protein] dehydratase: AA650_22285.
4) But-2-enoyl-[acyl-carrier protein] <=> Butyryl-[acp]. Butyryl-[acp] + NAD+ <=> But-2-enoyl-[acyl-carrier protein] + NADH + H+ (R04429, EC 1.3.1.9). Catalysed by enoyl-[acyl-carrier protein] reductase I: AA650_08580. Alternatively: Butyryl-[acp] + NADP+ <=> But-2-enoyl-[acyl-carrier protein] + NADPH + H+ (R04430, EC 1.3.1.10). Catalysed by enoyl-[acyl-carrier protein] reductase I: AA650_08580.
5) Butyryl-[acp] + Malonyl-[acyl-carrier protein] => 3-Oxohexanoyl-[acp]. Butyryl-[acp] + Malonyl-[acyl-carrier protein] <=> 3-Oxohexanoyl-[acp] + CO2 + Acyl-carrier protein (R04952, EC 2.3.1.179). Catalysed by 3-oxoacyl-[acyl-carrier-protein] synthase II: AA650_05130, AA650_25425.
6) 3-Oxohexanoyl-[acp] <=> (3R)-3-Hydroxyhexanoyl-[acyl-carrier protein]. (3R)-3-Hydroxyhexanoyl-[acyl-carrier protein] + NADP+ <=> 3-Oxohexanoyl-[acp] + NADPH + H+ (R04953, EC 1.1.1.100). Catalysed by 3-oxoacyl-[acyl-carrier protein] reductase: AA650_15370, AA650_16595.
7) (3R)-3-Hydroxyhexanoyl-[acyl-carrier protein] <=> trans-Hex-2-enoyl-[acp]. (3R)-3-Hydroxyhexanoyl-[acyl-carrier protein] <=> trans-Hex-2-enoyl-[acp] + H2O (R04954, EC 4.2.1.59). Catalysed by 3-hydroxyacyl-[acyl-carrier-protein] dehydratase: AA650_22285.
8) trans-Hex-2-enoyl-[acp] <=> Hexanoyl-[acp]. Hexanoyl-[acp] + NAD+ <=> trans-Hex-2-enoyl-[acp] + NADH + H+ (R04955, EC 1.3.1.9). Catalysed by enoyl-[acyl-carrier protein] reductase I: AA650_08580. Alternatively: Hexanoyl-[acp] + NADP+ <=> trans-Hex-2-enoyl-[acp] + NADPH + H+ (R04956, EC 1.3.1.10). Catalysed by enoyl-[acyl-carrier protein] reductase I: AA650_08580.
9) Hexanoyl-[acp] + Malonyl-[acyl-carrier protein] => 3-Oxooctanoyl-[acp]. Hexanoyl-[acp] + Malonyl-[acyl-carrier protein] <=> 3-Oxooctanoyl-[acp] + CO2 + Acyl-carrier protein (R04957, EC 2.3.1.179). Catalysed by 3-oxoacyl-[acyl-carrier-protein] synthase II: AA650_05130, AA650_25425.
10) 3-Oxooctanoyl-[acp] <=> (3R)-3-Hydroxyoctanoyl-[acyl-carrier protein]. (3R)-3-Hydroxyoctanoyl-[acyl-carrier protein] + NADP+ <=> 3-Oxooctanoyl-[acp] + NADPH + H+ (R04536, EC 1.1.1.100). Catalysed by 3-oxoacyl-[acyl-carrier protein] reductase: AA650_15370, AA650_16595.
11) (3R)-3-Hydroxyoctanoyl-[acyl-carrier protein] <=> trans-Oct-2-enoyl-[acp]. (3R)-3-Hydroxyoctanoyl-[acyl-carrier protein] <=> trans-Oct-2-enoyl-[acp] + H2O (R04537, EC 4.2.1.59). Catalysed by 3-hydroxyacyl-[acyl-carrier-protein] dehydratase: AA650_22285.
12) trans-Oct-2-enoyl-[acp] <=> Octanoyl-[acp]. Octanoyl-[acp] + NAD+ <=> trans-Oct-2-enoyl-[acp] + NADH + H+ (R04958, EC 1.3.1.9). Catalysed by enoyl-[acyl-carrier protein] reductase I: AA650_08580. Alternatively: Octanoyl-[acp] + NADP+ <=> trans-Oct-2-enoyl-[acp] + NADPH + H+ (R04959, EC 1.3.1.10). Catalysed by enoyl-[acyl-carrier protein] reductase I: AA650_08580.
13) Octanoyl-[acp] + Malonyl-[acyl-carrier protein] => 3-Oxodecanoyl-[acp]. Octanoyl-[acp] + Malonyl-[acyl-carrier protein] <=> 3-Oxodecanoyl-[acp] + CO2 + Acyl-carrier protein (R04960, EC 2.3.1.179). Catalysed by 3-oxoacyl-[acyl-carrier-protein] synthase II: AA650_05130, AA650_25425.
14) 3-Oxodecanoyl-[acp] <=> (3R)-3-Hydroxydecanoyl-[acyl-carrier protein]. (3R)-3-Hydroxydecanoyl-[acyl-carrier protein] + NADP+ <=> 3-Oxodecanoyl-[acp] + NADPH (R04534, EC 1.1.1.100). Catalysed by 3-oxoacyl-[acyl-carrier protein] reductase: AA650_15370, AA650_16595.
15) (3R)-3-Hydroxydecanoyl-[acyl-carrier protein] <=> trans-Dec-2-enoyl-[acp]. (3R)-3-Hydroxydecanoyl-[acyl-carrier protein] <=> trans-Dec-2-enoyl-[acp] + H2O (R04535, EC 4.2.1.59). Catalysed by 3-hydroxyacyl-[acyl-carrier-protein] dehydratase: AA650_22285.
16) trans-Dec-2-enoyl-[acp] <=> Decanoyl-[acp]. Decanoyl-[acp] + NAD+ <=> trans-Dec-2-enoyl-[acp] + NADH + H+ (R04961, EC 1.3.1.9). Catalysed by enoyl-[acyl-carrier protein] reductase I: AA650_08580. Alternatively: Decanoyl-[acp] + NADP+ <=> trans-Dec-2-enoyl-[acp] + NADPH + H+ (R04962, EC 1.3.1.10). Catalysed by enoyl-[acyl-carrier protein] reductase I: AA650_08580.
17) Decanoyl-[acp] + Malonyl-[acyl-carrier protein] => 3-Oxododecanoyl-[acp]. Decanoyl-[acp] + Malonyl-[acyl-carrier protein] <=> 3-Oxododecanoyl-[acp] + CO2 + Acyl-carrier protein (R04963, EC 2.3.1.179). Catalysed by 3-oxoacyl-[acyl-carrier-protein] synthase II: AA650_05130, AA650_25425.
18) 3-Oxododecanoyl-[acp] <=> (3R)-3-Hydroxydodecanoyl-[acyl-carrier protein]. (3R)-3-Hydroxydodecanoyl-[acyl-carrier protein] + NADP+ <=> 3-Oxododecanoyl-[acp] + NADPH + H+ (R04964, EC 1.1.1.100). Catalysed by 3-oxoacyl-[acyl-carrier protein] reductase: AA650_15370, AA650_16595.
19) (3R)-3-Hydroxydodecanoyl-[acyl-carrier protein] <=> trans-Dodec-2-enoyl-[acp]. (3R)-3-Hydroxydodecanoyl-[acyl-carrier protein] <=> trans-Dodec-2-enoyl-[acp] + H2O (R04965, EC 4.2.1.59). Catalysed by 3-hydroxyacyl-[acyl-carrier-protein] dehydratase: AA650_22285.
20) trans-Dodec-2-enoyl-[acp] <=> Dodecanoyl-[acyl-carrier protein]. Dodecanoyl-[acyl-carrier protein] + NAD+ <=> trans-Dodec-2-enoyl-[acp] + NADH + H+ (R04724, EC 1.3.1.9). Catalysed by enoyl-[acyl-carrier protein] reductase I: AA650_08580. Alternatively: Dodecanoyl-[acyl-carrier protein] + NADP+ <=> trans-Dodec-2-enoyl-[acp] + NADPH + H+ (R04725, EC 1.3.1.10). Catalysed by enoyl-[acyl-carrier protein] reductase I: AA650_08580.
21) Dodecanoyl-[acyl-carrier protein] + Malonyl-[acyl-carrier protein] => 3-Oxotetradecanoyl-[acp]. Dodecanoyl-[acyl-carrier protein] + Malonyl-[acyl-carrier protein] <=> 3-Oxotetradecanoyl-[acp] + CO2 + Acyl-carrier protein (R04726, EC 2.3.1.179). Catalysed by 3-oxoacyl-[acyl-carrier-protein] synthase II: AA650_05130, AA650_25425.
22) 3-Oxotetradecanoyl-[acp] <=> (3R)-3-Hydroxytetradecanoyl-[acyl-carrier protein]. (3R)-3-Hydroxytetradecanoyl-[acyl-carrier protein] + NADP+ <=> 3-Oxotetradecanoyl-[acp] + NADPH + H+ (R04566, EC 1.1.1.100). Catalysed by 3-oxoacyl-[acyl-carrier protein] reductase: AA650_15370, AA650_16595.
23) (3R)-3-Hydroxytetradecanoyl-[acyl-carrier protein] <=> trans-Tetradec-2-enoyl-[acp]. (3R)-3-Hydroxytetradecanoyl-[acyl-carrier protein] <=> trans-Tetradec-2-enoyl-[acp] + H2O (R04568, EC 4.2.1.59). Catalysed by 3-hydroxyacyl-[acyl-carrier-protein] dehydratase: AA650_22285.
24) trans-Tetradec-2-enoyl-[acp] <=> Tetradecanoyl-[acp]. Tetradecanoyl-[acp] + NAD+ <=> trans-Tetradec-2-enoyl-[acp] + NADH + H+ (R04966, EC 1.3.1.9). Catalysed by enoyl-[acyl-carrier protein] reductase I: AA650_08580. Alternatively: Tetradecanoyl-[acp] + NADP+ <=> trans-Tetradec-2-enoyl-[acp] + NADPH + H+ (R04967, EC 1.3.1.10). Catalysed by enoyl-[acyl-carrier protein] reductase I: AA650_08580.
25) Tetradecanoyl-[acp] + Malonyl-[acyl-carrier protein] => 3-Oxohexadecanoyl-[acp]. Tetradecanoyl-[acp] + Malonyl-[acyl-carrier protein] <=> 3-Oxohexadecanoyl-[acp] + CO2 + Acyl-carrier protein (R04968, EC 2.3.1.179). Catalysed by 3-oxoacyl-[acyl-carrier-protein] synthase II: AA650_05130, AA650_25425.
26) 3-Oxohexadecanoyl-[acp] <=> (3R)-3-Hydroxypalmitoyl-[acyl-carrier protein]. (3R)-3-Hydroxypalmitoyl-[acyl-carrier protein] + NADP+ <=> 3-Oxohexadecanoyl-[acp] + NADPH + H+ (R04543, EC 1.1.1.100). Catalysed by 3-oxoacyl-[acyl-carrier protein] reductase: AA650_15370, AA650_16595.
27) (3R)-3-Hydroxypalmitoyl-[acyl-carrier protein] <=> trans-Hexadec-2-enoyl-[acp]. (3R)-3-Hydroxypalmitoyl-[acyl-carrier protein] <=> trans-Hexadec-2-enoyl-[acp] + H2O (R04544, EC 4.2.1.59). Catalysed by 3-hydroxyacyl-[acyl-carrier-protein] dehydratase: AA650_22285.
28) trans-Hexadec-2-enoyl-[acp] <=> Hexadecanoyl-[acp]. Hexadecanoyl-[acp] + NAD+ <=> trans-Hexadec-2-enoyl-[acp] + NADH + H+ (R04969, EC 1.3.1.9). Catalysed by enoyl-[acyl-carrier protein] reductase I: AA650_08580. Alternatively: Hexadecanoyl-[acp] + NADP+ <=> trans-Hexadec-2-enoyl-[acp] + NADPH + H+ (R04970, EC 1.3.1.10). Catalysed by enoyl-[acyl-carrier protein] reductase I: AA650_08580.

Reaction sequence 2 (genes listed for only part of it):
1) Acetyl-CoA <=> Malonyl-CoA. ATP + Acetyl-CoA + HCO3- <=> ADP + Orthophosphate + Malonyl-CoA (R00742, EC 6.4.1.2). Catalysed by acetyl-CoA carboxylase, biotin carboxylase subunit: AA650_13855; acetyl-CoA carboxylase carboxyl transferase subunit alpha: AA650_00535; acetyl-CoA carboxylase carboxyl transferase subunit beta: AA650_06200; acetyl-CoA carboxylase biotin carboxyl carrier protein: AA650_19360.
2) Malonyl-CoA => Malonyl-[acyl-carrier protein]. Malonyl-CoA + Acyl-carrier protein <=> CoA + Malonyl-[acyl-carrier protein] (R01626, EC 2.3.1.39). Catalysed by [acyl-carrier-protein] S-malonyltransferase: AA650_07505.
3) From the substrate of step 1: Acetyl-CoA => Acetyl-[acyl-carrier protein]. Reaction R01624. No gene is listed for this step.
4) Acetyl-[acyl-carrier protein] + Malonyl-[acyl-carrier protein] => Acetoacetyl-[acp]. Reaction R04355 (AA650_05130, AA650_25425), as in step 1 of reaction sequence 1.
Alternative to steps 3-4: Acetyl-CoA + Malonyl-[acyl-carrier protein] => Acetoacetyl-[acp]. Acetyl-CoA + Malonyl-[acyl-carrier protein] <=> Acetoacetyl-[acp] + CoA + CO2 (R10707, EC 2.3.1.180). Catalysed by 3-oxoacyl-[acyl-carrier-protein] synthase III: AA650_00120, AA650_16140, AA650_07510.

Further reactions:
Hexadecanoic acid => Palmitoyl-CoA. ATP + Hexadecanoic acid + CoA <=> AMP + Palmitoyl-CoA + Diphosphate (R01280, EC 6.2.1.3). Catalysed by long-chain-fatty-acid---CoA ligase: AA650_02365.
Acyl-[acyl-carrier protein] + Malonyl-[acyl-carrier protein] => 3-Oxoacyl-[acyl-carrier protein]. Acyl-[acyl-carrier protein] + Malonyl-[acyl-carrier protein] <=> 3-Oxoacyl-[acyl-carrier protein] + CO2 + Acyl-carrier protein (R02768, EC 2.3.1.179). Catalysed by 3-oxoacyl-[acyl-carrier-protein] synthase II: AA650_05130, AA650_25425.
3-Oxoacyl-[acyl-carrier protein] <=> (3R)-3-Hydroxyacyl-[acyl-carrier protein]. (3R)-3-Hydroxyacyl-[acyl-carrier protein] + NADP+ <=> 3-Oxoacyl-[acyl-carrier protein] + NADPH + H+ (R02767, EC 1.1.1.100). Catalysed by 3-oxoacyl-[acyl-carrier protein] reductase: AA650_15370, AA650_16595.
(3R)-3-Hydroxyacyl-[acyl-carrier protein] <=> trans-2,3-Dehydroacyl-[acyl-carrier protein]. (3R)-3-Hydroxyacyl-[acyl-carrier protein] <=> trans-2,3-Dehydroacyl-[acyl-carrier protein] + H2O (R10208, EC 4.2.1.59). Catalysed by 3-hydroxyacyl-[acyl-carrier-protein] dehydratase: AA650_22285.
trans-2,3-Dehydroacyl-[acyl-carrier protein] <=> Acyl-[acyl-carrier protein]. Acyl-[acyl-carrier protein] + NAD+ <=> trans-2,3-Dehydroacyl-[acyl-carrier protein] + NADH + H+ (R01403, EC 1.3.1.9). Catalysed by enoyl-[acyl-carrier protein] reductase I: AA650_08580.
trans-2,3-Dehydroacyl-[acyl-carrier protein] <=> Acyl-[acyl-carrier protein]. Acyl-[acyl-carrier protein] + NADP+ <=> trans-2,3-Dehydroacyl-[acyl-carrier protein] + NADPH + H+ (R01404, EC 1.3.1.10). Catalysed by enoyl-[acyl-carrier protein] reductase I: AA650_08580.
Hexadecanoyl-[acp] + Malonyl-[acyl-carrier protein] => 3-Oxostearoyl-[acp]. Hexadecanoyl-[acp] + Malonyl-[acyl-carrier protein] <=> 3-Oxostearoyl-[acp] + Acyl-carrier protein + CO2 (R07762, EC 2.3.1.179). Catalysed by 3-oxoacyl-[acyl-carrier-protein] synthase II: AA650_05130, AA650_25425.
3-Oxostearoyl-[acp] <=> (3R)-3-Hydroxyoctadecanoyl-[acyl-carrier protein]. 3-Oxostearoyl-[acp] + NADPH + H+ <=> (3R)-3-Hydroxyoctadecanoyl-[acyl-carrier protein] + NADP+ (R07763, EC 1.1.1.100). Catalysed by 3-oxoacyl-[acyl-carrier protein] reductase: AA650_15370, AA650_16595.
(3R)-3-Hydroxyoctadecanoyl-[acyl-carrier protein] <=> (2E)-Octadecenoyl-[acp]. (3R)-3-Hydroxyoctadecanoyl-[acyl-carrier protein] <=> (2E)-Octadecenoyl-[acp] + H2O (R07764, EC 2.3.1.-, 4.2.1.-). Catalysed by 3-hydroxyacyl-[acyl-carrier-protein] dehydratase: AA650_22285.
(2E)-Octadecenoyl-[acp] <=> Octadecanoyl-[acyl-carrier protein]. (2E)-Octadecenoyl-[acp] + NADH + H+ <=> Octadecanoyl-[acyl-carrier protein] + NAD+ (R07765, EC 1.3.1.9). Catalysed by enoyl-[acyl-carrier protein] reductase I: AA650_08580.
Long-chain fatty acid => Long-chain acyl-CoA. ATP + Long-chain fatty acid + CoA <=> AMP + Diphosphate + Long-chain acyl-CoA (R00390, EC 6.2.1.3). Catalysed by long-chain-fatty-acid---CoA ligase: AA650_02365.
Malonate => Malonyl-CoA. ATP + Malonate + CoA <=> AMP + Diphosphate + Malonyl-CoA (R12300, EC 6.2.1.76, 6.2.1.-). Catalysed by malonyl-CoA/methylmalonyl-CoA synthetase: AA650_14050.

Other genes on the map:
AA650_16150: hypothetical protein [K02078]
AA650_16170: hypothetical protein [K02078]
AA650_25430: acyl carrier protein [K02078]

This pathway is Fatty acid biosynthesis - Anabaena sp. WA102.
KEGG pathway awa00061
Class: Metabolism > Lipid metabolism

Modules complete in this genome:
beta-Oxidation, acyl-CoA synthesis (M00086)
Fatty acid biosynthesis, initiation (M00082)
Fatty acid biosynthesis, elongation (M00083)
